A KEGG organism pathway
Organism: Enterococcus faecalis D32 (Prokaryotes > Bacteria > Bacilli > Enterococcus)
Projected from a reference pathway through KEGG orthologs, so not all of it need apply to this organism.

## Reactions
  L-Glutamate => L-Glutamyl 5-phosphate. ATP + L-Glutamate <=> ADP + L-Glutamyl 5-phosphate (R00239, EC 2.7.2.11). Catalysed by glutamate 5-kinase: EFD32_0038.
  L-Glutamyl 5-phosphate => L-Glutamate 5-semialdehyde. L-Glutamate 5-semialdehyde + Orthophosphate + NADP+ <=> L-Glutamyl 5-phosphate + NADPH + H+ (R03313, EC 1.2.1.41). Catalysed by glutamate-5-semialdehyde dehydrogenase: EFD32_0037.

## Compounds on the reference map, across all species
CoA; L-Glutamate; Malonyl-CoA; L-Cysteine; L-Proline; Pantetheine; Pantetheine 4'-phosphate; L-Glutamate 5-semialdehyde; L-Glutamyl 5-phosphate; (S)-1-Pyrroline-5-carboxylate; Thienamycin; (5R)-Carbapen-2-em-3-carboxylate; Epithienamycin E; (2S,5S)-trans-Carboxymethylproline; (3S,5S)-Carbapenam-3-carboxylic acid; 8-Dehydroxythienamycin; Northienamycin; OA-6129 B1; OA-6129 B2; N-Acetylthienamycin; Epithienamycin F; OA-6129 A; OA-6129 C; MM 4550; Deacetylepithienamycin F; C20817; C20818; C20819; 2,3-Dihydrothienamycin; C20821; C20822; C20823

This pathway is Carbapenem biosynthesis - Enterococcus faecalis D32.
KEGG pathway efd00332
Class: Metabolism > Biosynthesis of other secondary metabolites

Carbapenems are broad-spectrum beta-lactam antibiotics, which are often considered as the antibiotics of last resort. A naturally occurring carbapenem, thienamycin, was first discovered in Streptomyces cattleya. This diagram shows how a simple carbapenem, carbapenem-3-carboxylate, is synthesized from malonyl-CoA and pyrroline-5-carboxylate. For structurally complex carbapenems, such as thienamycin, olivanic acid, epi-thienamycin and carbapenems of the OA-6129 group, uncertainty remains about the mechanism and timing for the inversion of the C-5 carbapenam bridgehead, the desaturation of the C-2/C-3 bond and the attachment of the C-2 and C-6 side chains.

## Related pathways
  Arginine and proline metabolism
